Glycerophospholipid metabolism in Bradyrhizobium canariense

Class: Membrane lipid metabolism. Proteins placed by automatic annotation (unreviewed entries).

Member: glycerol-3-phosphate dehydrogenase [NAD(P)(+)] (EC 1.1.1.94); glycerol-3-phosphate dehydrogenase (NAD(+)) (EC 1.1.1.8). Genes: gpsA (SAMN05444158_5122, A0A1H1Z0E2)
  sn-glycerol 3-phosphate + NAD(+) = dihydroxyacetone phosphate + NADH + H(+) [RHEA:11092]
  sn-glycerol 3-phosphate + NADP(+) = dihydroxyacetone phosphate + NADPH + H(+) [RHEA:11096]
